Reactions with no subsystem in Haemophilus paracuniculus CCUG 43573
Subsystem of EMBL GEMs Haemophilus paracuniculus CCUG 43573, a genome-scale metabolic model of Haemophilus paracuniculus CCUG 43573. It holds 13 reactions and 6 genes.

reaction | equation | compartment | EC | gene rule | PMID
NAD(P)H-flavin oxidoreductase | Reduced FMN + Nicotinamide adenine dinucleotide phosphate → FMN + H+ + Nicotinamide adenine dinucleotide phosphate - reduced | cytosol | 1.5.1.39 | - | -
Glutaredoxin reductase | Glutaredoxin (oxidized) + 2 Reduced glutathione → Glutaredoxin (reduced) + Oxidized glutathione | cytosol | 1.8.4.2 | WP_078235768.1 or WP_078236352.1 or WP_078237380.1 | -
SCYSSL | 2 Reduced glutathione + S-Sulfo-L-cysteine ⇌ L-Cysteine + Oxidized glutathione + H+ + Sulfite | cytosol | - | - | -
O succinylhomoserine lyase  L cysteine | L-Cysteine + O-Succinyl-L-homoserine → H+ + Succinate + L Cystathionine | cytosol | - | WP_078236852.1 | -
Cystathionine b lyase | H2O + L Cystathionine → L-Homocysteine + Ammonium + Pyruvate | cytosol | - | - | -
Biomass reaction | 0.000215957 10-Formyltetrahydrofolate + 0.497466 L-Alanine + 0.000215957 S-Adenosyl-L-methionine + 0.286451 L-Arginine + 0.233442 L-Asparagine + 0.233442 L-Aspartate + 52.4155 ATP + 0.00504062 Calcium + 0.00504062 Chloride + 0.000557809 Coenzyme A + 9.68419e-05 Co2+ + 0.129292 CTP + 0.000686609 Cu2+ + 0.0886878 L-Cysteine + 0.0253397 DATP + 0.0261638 DCTP + 0.0261638 DGTP + 0.0253397 DTTP + 0.000215957 Flavin adenine dinucleotide oxidized + 0.00650293 Fe2+ + 0.00756142 Fe3+ + 0.254849 L-Glutamine + 0.254849 L-Glutamate + 0.59329 Glycine + 0.208303 GTP + 47.0666 H2O + 0.0917461 L-Histidine + 0.281354 L-Isoleucine + 0.189029 Potassium + 0.436303 L-Leucine + 0.332324 L-Lysine + 0.148832 L-Methionine + 0.00840103 Magnesium + 0.000215957 5,10-Methylenetetrahydrofolate + 0.000669178 Mn2+ + 9.68419e-05 Menaquinol 8 + 0.00177318 Nicotinamide adenine dinucleotide + 0.000432883 Nicotinamide adenine dinucleotide phosphate + 0.179414 L-Phenylalanine + 0.214074 L-Proline + 0.000215957 Pyridoxal 5'-phosphate + 0.000215957 Riboflavin + 0.208977 L-Serine + 0.004201 Sulfate + 0.000215957 5,6,7,8-Tetrahydrofolate + 0.000215957 Thiamine diphosphate + 0.245675 L-Threonine + 0.0550478 L-Tryptophan + 0.133541 L-Tyrosine + 0.0968419 Undecaprenyl-diphospho-N-acetylmuramoyl-(N-acetylglucosamine)-L-ala-D-glu-meso-2,6-diaminopimeloyl-D-ala-D-ala + 0.139553 UTP + 0.409798 L-Valine + 0.000330231 Zinc → 52.2462 ADP + 52.2462 H+ + 52.242 Phosphate + 0.749462 Diphosphate | cytosol | - | - | -
Acetohydroxy acid isomeroreductase | (S)-2-Acetolactate + H+ + Nicotinamide adenine dinucleotide phosphate - reduced → (R)-2,3-Dihydroxy-3-methylbutanoate + Nicotinamide adenine dinucleotide phosphate | cytosol | 1.1.1.86 | WP_078235664.1 | -
3-ketoacyl-CoA thiolase | 3-Oxohexanoyl-CoA + Coenzyme A → Acetyl-CoA + Butanoyl-CoA | cytosol | 2.3.1.9 | WP_078236094.1 | -
3-ketoacyl-CoA thiolase | 3-Oxooctanoyl-CoA + Coenzyme A → Acetyl-CoA + Hexanoyl-CoA (n-C6:0CoA) | cytosol | 2.3.1.9 | WP_078236094.1 | -
3-ketoacyl-CoA thiolase | 3-Oxodecanoyl-CoA + Coenzyme A → Acetyl-CoA + Octanoyl-CoA (n-C8:0CoA) | cytosol | 2.3.1.9 | WP_078236094.1 | -
3-ketoacyl-CoA thiolase | 3-Oxododecanoyl-CoA + Coenzyme A → Acetyl-CoA + Decanoyl-CoA (n-C10:0CoA) | cytosol | 2.3.1.9 | WP_078236094.1 | -
3-ketoacyl-CoA thiolase | 3-Oxotetradecanoyl-CoA + Coenzyme A → Acetyl-CoA + Dodecanoyl-CoA (n-C12:0CoA) | cytosol | 2.3.1.9 | WP_078236094.1 | -
3-ketoacyl-CoA thiolase | 3-Oxohexadecanoyl-CoA + Coenzyme A → Acetyl-CoA + Tetradecanoyl-CoA (n-C14:0CoA) | cytosol | 2.3.1.9 | WP_078236094.1 | -

Genes: WP_078235768.1, WP_078236352.1, WP_078237380.1, WP_078235664.1, WP_078236094.1, WP_078236852.1